A KEGG organism pathway
Organism: Haliotis cracherodii (black abalone) (Eukaryotes > Animals > other Protostomes > Mollusks)
The steps and any description are KEGG's general ones. This genome's genes are matched to them by orthology.
Only part of this genome's gene assignments is listed here.

Genes:
  139475167: alpha-mannosidase 2C1-like [K01191; EC 3.2.1.24]
  139464002: glucosylceramidase [K01201; EC 3.2.1.45]
  139444891: alpha-L-fucosidase-like [K01206; EC 3.2.1.51]
  139473595: alpha-L-fucosidase-like [K01206; EC 3.2.1.51]
  139475806: alpha-L-fucosidase-like [K01206; EC 3.2.1.51]
  139469124: mannosyl-glycoprotein endo-beta-N-acetylglucosaminidase [K01227; EC 3.2.1.96]
  139452280: beta-hexosaminidase subunit beta-like [K12373; EC 3.2.1.52]
  139452168: non-lysosomal glucosylceramidase [K17108; EC 3.2.1.45]

This pathway is Other glycan degradation - Haliotis cracherodii (black abalone).
KEGG pathway hcra00511
Class: Metabolism > Glycan biosynthesis and metabolism
